MapMan bin: Protein homeostasis > ubiquitin-proteasome system > ubiquitin-fold protein deconjugation > UFM deconjugation > UFM1-specific protease
Species: Elaeis guineensis
Database: MapMan bin assignment (PLAZA 5.0)
Identifier: 19.2.3.4.1
Parent bin: Protein homeostasis > ubiquitin-proteasome system > ubiquitin-fold protein deconjugation > UFM deconjugation

Genes assigned to this bin (1):
- p5.00_sc00117_p0024
